DUMP biosynthesis in Ehrlichia ruminantium str. Welgevonden

Class: Pyrimidine metabolism. Proteins placed by automatic annotation (unreviewed entries).

Sub-pathway: dUMP from dCTP (dUTP route)
Step 1 of 2: dCTP deaminase (EC 3.5.4.13). Genes: dcd (ERWE_CDS_07340, A0A0H3M1Q6)
  dCTP + H2O + H(+) = dUTP + NH4(+) [RHEA:22680]
